Bacterial secretion system - Methanosarcina barkeri MS
KEGG pathway mby03070
Organism: Methanosarcina barkeri MS (Prokaryotes > Archaea > Methanobacteriota > Methanosarcina)
Projected from a reference pathway through KEGG orthologs, so not all of it need apply to this organism.
Class: Environmental Information Processing > Membrane transport

Gram-negative bacteria secrete a wide range of proteins whose functions include biogenesis of organelles, such as pilli and flagella, nutrient acquisition, virulence, and efflux of drugs and other toxins. Six distinct secretion systems have been shown to mediate protein export through the inner and outer membranes of Gram-negative bacteria. These pathways are highly conserved throughout the Gram-negative bacterial species. In Gram-positive bacteria, secreted proteins are commonly translocated across the single membrane by the Sec pathway or the two-arginine (Tat) pathway.

Genes:
  MSBRM_0144: Protein-export membrane protein SecD [K03072]
  MSBRM_0143: Protein-export membrane protein SecF [K03074]
  MSBRM_2590: Preprotein translocase secY subunit [K03076]
  MSBRM_3029: Signal recognition particle 54 kDa protein [K03110]
  MSBRM_0077: Signal recognition particle, subunit Ffh SRP54 [K03106; EC 3.6.5.4]
  MSBRM_1380: Twin-arginine translocation protein TatA [K03116]
  MSBRM_1381: Twin-arginine translocation protein TatA [K03116]
  MSBRM_1382: Twin-arginine translocation protein TatC [K03118]
  MSBRM_1383: Twin-arginine translocation protein TatC [K03118]
